Pyruvate metabolism in Caryophanon tenue DSM 14152
Subsystem of EMBL GEMs Caryophanon tenue DSM 14152, a genome-scale metabolic model of Caryophanon tenue DSM 14152. It holds 4 reactions and 8 genes.
The model file names no subsystems; reactions are grouped by the subsystem or pathway that their identifiers have in BiGG, VMH, KEGG or MetaCyc, so a group may be only a fragment of its pathway.

1. Succinyl-CoA:acetate CoA transferase, EC 2.8.3.18
   Acetate + Succinyl-CoA <=> Acetyl-CoA + Succinate  (cytosol)
   Genes: WP_066542485.1 or WP_066546318.1

2. Acetaldehyde dehydrogenase (acetylating), EC 1.2.1.10
   Acetaldehyde + CoA + NAD+ <=> Acetyl-CoA + H+ + NADH  (cytosol)
   Genes: WP_066544382.1 or WP_066545875.1 or (WP_066544676.1 and WP_083998325.1)

3. Alcohol dehydrogenase  reverse rxn  acetaldehyde   ethanol, EC 1.1.1.71
   Acetaldehyde + H+ + NADH => Ethanol + NAD+  (cytosol)
   Genes: WP_066544864.1

4. Alcohol dehydrogenase (ethanol), EC 1.1.1.71
   Ethanol + NAD+ <=> Acetaldehyde + H+ + NADH  (cytosol)
   Genes: WP_066544500.1 or WP_066544864.1

Genes: WP_066544382.1, WP_066545875.1, WP_066544676.1, WP_083998325.1, WP_066544864.1, WP_066544500.1, WP_066542485.1, WP_066546318.1